Organism: Epicoccum nigrum. Proteins placed by automatic annotation (unreviewed entries).

Other members. Genes: B5807_08850 (A0A1Y2LTE0)

Pathway: S-adenosylmethioninamine biosynthesis (amine and polyamine biosynthesis) in Epicoccum nigrum.
